Glycolysis in Micrococcus cohnii

Class: Carbohydrate degradation. Proteins placed by automatic annotation (unreviewed entries).

Sub-pathway: D-glyceraldehyde 3-phosphate and glycerone phosphate from D-glucose
Step 2 of 4: glucose-6-phosphate isomerase (EC 5.3.1.9). Genes: pgi (HDA30_000720, A0A7W7M2X8)
  alpha-D-glucose 6-phosphate = beta-D-fructose 6-phosphate [RHEA:11816]
Step 3 of 4: 6-phosphofructokinase (EC 2.7.1.11). Genes: pfkA (HDA30_001260, A0A7W7M3K6)
  beta-D-fructose 6-phosphate + ATP = beta-D-fructose 1,6-bisphosphate + ADP + H(+) [RHEA:16109]
Step 4 of 4: fructose-bisphosphate aldolase (EC 4.1.2.13). Genes: HDA30_001903 (A0A7W7M475)
  beta-D-fructose 1,6-bisphosphate = D-glyceraldehyde 3-phosphate + dihydroxyacetone phosphate [RHEA:14729]

Sub-pathway: D-glyceraldehyde 3-phosphate from glycerone phosphate
Step 1 of 1: triose-phosphate isomerase (EC 5.3.1.1). Genes: tpiA (HDA30_000715, A0A7W7GN86)
  D-glyceraldehyde 3-phosphate = dihydroxyacetone phosphate [RHEA:18585]

Sub-pathway: pyruvate from D-glyceraldehyde 3-phosphate
Step 2 of 5: phosphoglycerate kinase (EC 2.7.2.3). Genes: pgk (HDA30_000714, A0A7W7GN95)
  (2R)-3-phosphoglycerate + ATP = (2R)-3-phospho-glyceroyl phosphate + ADP [RHEA:14801]
Step 3 of 5: phosphoglycerate mutase (2,3-diphosphoglycerate-dependent) (EC 5.4.2.11); phosphoglycerate mutase (2,3-diphosphoglycerate-independent) (EC 5.4.2.12). Genes: gpmA (HDA30_002039, A0A7W7M4B4)
  (2R)-2-phosphoglycerate = (2R)-3-phosphoglycerate [RHEA:15901]
Step 4 of 5: phosphopyruvate hydratase (EC 4.2.1.11). Genes: eno (HDA30_000100, A0A7W7DVZ8)
  (2R)-2-phosphoglycerate = phosphoenolpyruvate + H2O [RHEA:10164]
Step 5 of 5: pyruvate kinase (EC 2.7.1.40). Genes: HDA30_000680 (A0A7W7GN56)
  pyruvate + ATP = phosphoenolpyruvate + ADP + H(+) [RHEA:18157]
